# Biosynthesis of various plant secondary metabolites - Granulicatella adiacens
KEGG pathway gad00999
Organism: Granulicatella adiacens (Prokaryotes > Bacteria > Bacilli > Granulicatella)
The steps and any description are KEGG's general ones. This genome's genes are matched to them by orthology.
Only part of this genome's gene assignments is listed here.
Class: Metabolism > Biosynthesis of other secondary metabolites

## Reactions
* L-Methionine => S-Adenosyl-L-methionine. Orthophosphate + Diphosphate + S-Adenosyl-L-methionine <=> ATP + L-Methionine + H2O (R00177, EC 2.5.1.6). Catalysed by S-adenosylmethionine synthetase: metK (K8O88_09110).
